Pathway: Degradation of flavonoids - Burkholderia pseudomallei 1710b
KEGG pathway bpm00946
Organism: Burkholderia pseudomallei 1710b (Prokaryotes > Bacteria > Betaproteobacteria > Burkholderia)
Genes are placed on KEGG's reference pathway by orthology. The organism may not use every step.
Class: Metabolism > Biosynthesis of other secondary metabolites

Flavonoids are polyphenolic compounds with the C6-C3-C6 skeleton structure. Natural flavonoids, including their O-glycoside and C-glycoside forms, are synthesized as plant secondary metabolites and thus ubiquitously found in foods of plant origin. Because of the potential health benefits of dietary flavonoids, there has been much interest in characterizing the involvement of gut microbiome and identifying key metabolites and their interactions. For example, equol metabolized from soy products is known to have estrogenic activity.

Reactions:
- Daidzin => Daidzein. Daidzin + H2O <=> Daidzein + beta-D-Glucose (R13051, EC 3.2.1.21). Catalysed by beta-glucosidase: BURPS1710b_A0720.
- Genistin => Genistein. Genistin + H2O <=> Genistein + beta-D-Glucose (R13052, EC 3.2.1.21). Catalysed by beta-glucosidase: BURPS1710b_A0720.
- Isoquercitrin => Quercetin. Isoquercitrin + H2O <=> Quercetin + beta-D-Glucose (R13065, EC 3.2.1.21). Catalysed by beta-glucosidase: BURPS1710b_A0720.
- Naringenin 7-O-beta-D-glucoside => Naringenin. Naringenin 7-O-beta-D-glucoside + H2O <=> Naringenin + beta-D-Glucose (R13081, EC 3.2.1.21). Catalysed by beta-glucosidase: BURPS1710b_A0720.
